# Integrated stress response (ISR) signaling pathway - Anolis carolinensis (green anole)
KEGG pathway acs04156
Organism: Anolis carolinensis (green anole) (Eukaryotes > Animals > Reptiles > Squamata)
Projected from a reference pathway through KEGG orthologs, so not all of it need apply to this organism.
Class: Cellular Processes > Cell growth and death

Genes:
- eif2s1 (100554765): eukaryotic translation initiation factor 2 subunit alpha [K03237]
- eif2s2 (100566615): translation initiation factor 2 subunit 2 [K03238]
- eif2b1 (100558685): translation initiation factor eIF-2B subunit alpha [K03239]
- eif2b5 (100565917): translation initiation factor eIF-2B subunit epsilon [K03240]
- eif2b3 (100559259): translation initiation factor eIF-2B subunit gamma [K03241]
- eif2s3 (100562348): translation initiation factor 2 subunit 3 [K03242]
- eif2b4 (100553352): translation initiation factor eIF-2B subunit delta [K03680]
- eif2b2 (100552697): translation initiation factor eIF-2B subunit beta [K03754]
- hspa9 (100556293): heat shock protein family A (Hsp70) member 9 [K04043]
- hspd1 (100558963): heat shock protein family D (Hsp60) member 1 [K04077; EC 5.6.1.7]
- hsp90aa1 (100556064): heat shock protein 90 alpha family class A member 1 [K04079]
- hsp90ab1 (100567308): heat shock protein 90 alpha family class B member 1 [K04079]
- atf4 (100565177): activating transcription factor 4 [K04374]
- ddit3 (100567470): DNA damage inducible transcript 3 [K04452]
- 100559769: tumor necrosis factor receptor superfamily member 10A/B [K04722]
- tnfrsf10b (103281217): TNF receptor superfamily member 10b [K04722]
- ppp1cb (100552053): protein phosphatase 1 catalytic subunit beta [K06269; EC 3.1.3.16]
- ppp1ca (100558590): protein phosphatase 1 catalytic subunit alpha [K06269; EC 3.1.3.16]
- ppp1cc (100565990): protein phosphatase 1 catalytic subunit gamma [K06269; EC 3.1.3.16]
- mtor (100565267): mechanistic target of rapamycin [K07203; EC 2.7.11.1]
- rptor (100560434): regulatory associated protein of MTOR complex 1 [K07204]
- chac1 (100555682): ChaC glutathione specific gamma-glutamylcyclotransferase 1 [K07232; EC 4.3.2.7]
- chac2 (103277575): ChaC cation transport regulator homolog 2 [K07232; EC 4.3.2.7]
- mlst8 (100552362): MTOR associated protein, LST8 homolog [K08266]
- ddit4 (100566992): DNA damage inducible transcript 4 [K08270]
- gabarapl2 (100558896): GABA type A receptor associated protein like 2 [K08341]
- gabarapl1 (100564768): GABA type A receptor associated protein like 1 [K08341]
- eif2ak3 (100551680): eukaryotic translation initiation factor 2 alpha kinase 3 [K08860; EC 2.7.11.1]
- atf3 (100566474): activating transcription factor 3 [K09032]
- atf5 (100565718): activating transcription factor 5 [K09044]
- hspa5 (100558585): heat shock protein family A (Hsp70) member 5 [K09490; EC 5.6.1.10]
- pmaip1 (103280258): phorbol-12-myristate-13-acetate-induced protein 1 [K10131]
- telo2 (100566450): telomere maintenance 2 [K11137]
- ppp1r15a (103280318): protein phosphatase 1 regulatory subunit 15A [K14019]
- akt1s1 (100557925): AKT1 substrate 1 [K16184]
- eif2ak1 (100564085): eukaryotic translation initiation factor 2 alpha kinase 1 [K16194; EC 2.7.11.1]
- eif2ak2 (100561872): eukaryotic translation initiation factor 2 alpha kinase 2 [K16195; EC 2.7.11.1]
- eif2ak4 (100552145): eukaryotic translation initiation factor 2 alpha kinase 4 [K16196; EC 2.7.11.1]
- ppp1r15b (100557362): protein phosphatase 1 regulatory subunit 15B [K17558]
- trib3 (100563099): tribbles pseudokinase 3 [K19518]
- grb10 (100564990): growth factor receptor bound protein 10 [K20064]
- 100555207: DEP domain-containing mTOR-interacting protein [K20402]
- deptor (100566244): DEP domain containing MTOR interacting protein [K20402]
- tti1 (100552688): TELO2 interacting protein 1 [K20403]
- fgf21 (100564275): fibroblast growth factor 21 [K22429]
- chchd10 (100563026): coiled-coil-helix-coiled-coil-helix domain-containing protein 10 [K22759]
- oma1 (100563077): OMA1 zinc metallopeptidase [K23010; EC 3.4.24.-]
